Organism: Nonomuraea terrae. Proteins placed by automatic annotation (unreviewed entries).

Other members. Genes: prcA (E1286_47025, A0A4R4XBX0), prcB (E1286_47030, A0A4R4XCM2), pafA (E1286_45600, A0A4R4XJE2), pup (E1286_42205, A0A4R4XQ29)

Pathway: proteasomal Pup-dependent pathway (protein degradation) in Nonomuraea terrae.
